Phospholipid metabolism in Litoreibacter halocynthiae

Class: Lipid metabolism. Proteins placed by automatic annotation (unreviewed entries).

Member: acyl phosphate:glycerol-3-phosphate acyltransferase (EC 2.3.1.275). Genes: plsY (BDE40_2848, A0A4R7LEJ7)
  an acyl phosphate + sn-glycerol 3-phosphate = a 1-acyl-sn-glycero-3-phosphate + phosphate [RHEA:34075]
Member: phosphate acyltransferase (EC 2.3.1.274). Genes: plsX (BDE40_0560, A0A4R7LP75)
  a fatty acyl-[ACP] + phosphate = an acyl phosphate + holo-[ACP] [RHEA:42292]
